UMP biosynthesis via de novo pathway in Pelagerythrobacter aerophilus

Class: Pyrimidine metabolism. Proteins placed by automatic annotation (unreviewed entries).

Sub-pathway: (S)-dihydroorotate from bicarbonate
Step 1 of 3: carbamoyl-phosphate synthase (glutamine-hydrolyzing) (EC 6.3.5.5); glutaminase (EC 3.5.1.2). Genes: carA (D2V04_05575, A0A418NJW3)
  hydrogencarbonate + L-glutamine + 2 ATP + H2O = carbamoyl phosphate + L-glutamate + 2 ADP + phosphate + 2 H(+) [RHEA:18633]
  L-glutamine + H2O = L-glutamate + NH4(+) [RHEA:15889]
Step 1 of 3: carbamoyl-phosphate synthase (glutamine-hydrolyzing) (EC 6.3.5.5); carbamoyl-phosphate synthase (ammonia) (EC 6.3.4.16). Genes: carB (D2V04_05570, A0A418NJE9)
  hydrogencarbonate + L-glutamine + 2 ATP + H2O = carbamoyl phosphate + L-glutamate + 2 ADP + phosphate + 2 H(+) [RHEA:18633]
  hydrogencarbonate + NH4(+) + 2 ATP = carbamoyl phosphate + 2 ADP + phosphate + 2 H(+) [RHEA:18029]
Step 2 of 3: aspartate carbamoyltransferase (EC 2.1.3.2). Genes: pyrB (D2V04_08615, A0A418NHV9)
  carbamoyl phosphate + L-aspartate = N-carbamoyl-L-aspartate + phosphate + H(+) [RHEA:20013]
Step 3 of 3: dihydroorotase (EC 3.5.2.3). Genes: pyrC (D2V04_06720, A0A418NJZ2)
  (S)-dihydroorotate + H2O = N-carbamoyl-L-aspartate + H(+) [RHEA:24296]

Sub-pathway: orotate from (S)-dihydroorotate (quinone route)
Step 1 of 1: dihydroorotate dehydrogenase (quinone) (EC 1.3.5.2). Genes: pyrD (D2V04_02025, A0A418NF87)
  (S)-dihydroorotate + a quinone = orotate + a quinol [RHEA:30187]

Sub-pathway: UMP from orotate
Step 1 of 2: orotate phosphoribosyltransferase (EC 2.4.2.10). Genes: pyrE (D2V04_06840, A0A418NK33)
  orotidine 5'-phosphate + diphosphate = orotate + 5-phospho-alpha-D-ribose 1-diphosphate [RHEA:10380]
Step 2 of 2: orotidine-5'-phosphate decarboxylase (EC 4.1.1.23). Genes: pyrF (D2V04_09760, A0A418NHZ4)
  orotidine 5'-phosphate + H(+) = UMP + CO2 [RHEA:11596]
